alpha-Linolenic acid metabolism - Streptomyces alboniger
KEGG pathway salw00592
Organism: Streptomyces alboniger (Prokaryotes > Bacteria > Actinomycetota > Streptomyces)
Genes are placed on KEGG's reference pathway by orthology. The organism may not use every step.
Class: Metabolism > Lipid metabolism

Reactions:
3-Oxo-OPC8-CoA => OPC6-CoA. OPC6-CoA + Acetyl-CoA <=> CoA + 3-Oxo-OPC8-CoA (R07891, EC 2.3.1.16). Catalysed by acetyl-CoA acyltransferase: CP975_04715, CP975_10345, CP975_10450, CP975_28005, CP975_30860.
3-Oxo-OPC6-CoA => OPC4-CoA. OPC4-CoA + Acetyl-CoA <=> CoA + 3-Oxo-OPC6-CoA (R07895, EC 2.3.1.16). Catalysed by acetyl-CoA acyltransferase: CP975_04715, CP975_10345, CP975_10450, CP975_28005, CP975_30860.
3-Oxo-OPC4-CoA => (+)-7-Isojasmonic acid CoA. (+)-7-Isojasmonic acid CoA + Acetyl-CoA <=> CoA + 3-Oxo-OPC4-CoA (R07899, EC 2.3.1.16). Catalysed by acetyl-CoA acyltransferase: CP975_04715, CP975_10345, CP975_10450, CP975_28005, CP975_30860.
